EMBL GEMs Tessaracoccus flavescens SST 39T: Transport, Outer Membrane Porin
Organism: Tessaracoccus flavescens SST 39T
32 reactions and 1 gene.
The model file names no subsystems; reactions are grouped by the subsystem or pathway that their identifiers have in BiGG, VMH, KEGG or MetaCyc, so a group may be only a fragment of its pathway.

1. 5-Dehydro-D-gluconate transport via diffusion (extracellular to periplasm) (5DGLCNtex)
   5-Dehydro-D-gluconate [extracellular space] ⇌ 5-Dehydro-D-gluconate [periplasm]

2. N-acetylmuramate transport via diffusion (extracellular to periplasm) (ACMUMtex)
   N-Acetylmuramate [extracellular space] → N-Acetylmuramate [periplasm]

3. L-aspartate transport via diffusion (extracellular to periplasm) (ASPtex)
   L-Aspartate [extracellular space] ⇌ L-Aspartate [periplasm]

4. Calcium (Ca+2) transport via diffusion (extracellular to periplasm) (CA2tex), EC 3.6.3.8
   Calcium [extracellular space] ⇌ Calcium [periplasm]

5. Cadmium (Cd+2) transport via diffusion (extracellular to periplasm) (CD2tex)
   Cadmium [extracellular space] ⇌ Cadmium [periplasm]

6. Cobalt (Co+2) transport via diffusion (extracellular to periplasm) (COBALT2tex)
   Co2+ [extracellular space] ⇌ Co2+ [periplasm]

7. D-Alanine transport via diffusion (extracellular to periplasm) (DALAtex)
   D-Alanine [extracellular space] ⇌ D-Alanine [periplasm]

8. D-arabinose transport via diffusion (extracellular to periplasm) (DARBtex)
   D Arabinose [extracellular space] ⇌ D Arabinose [periplasm]
   Genes: WP_077352433.1

9. Decanoate transport via diffusion (extracellular to periplasm) (DCAtex)
   Decanoate (n-C10:0) [extracellular space] ⇌ Decanoate (n-C10:0) [periplasm]

10. D-lactate transport via diffusion (extracellular to periplasm) (D_LACtex)
   D-Lactate [extracellular space] ⇌ D-Lactate [periplasm]

11. Formaldehyde transport via diffusion (extracellular to periplasm) (FALDtex)
   Formaldehyde [extracellular space] ⇌ Formaldehyde [periplasm]

12. Glycero-3-phosphoethanolamine transport via diffusion (extracellular to periplasm) (G3PEtex)
   Sn-Glycero-3-phosphoethanolamine [extracellular space] ⇌ Sn-Glycero-3-phosphoethanolamine [periplasm]

13. Glycerophoglycerol transport via diffusion (extracellular to periplasm) (G3PGtex)
   Glycerophosphoglycerol [extracellular space] ⇌ Glycerophosphoglycerol [periplasm]

14. Glycero-3-phospho-1-inositol transport via diffusion (extracellular to periplasm) (G3PItex)
   Sn-Glycero-3-phospho-1-inositol [extracellular space] ⇌ Sn-Glycero-3-phospho-1-inositol [periplasm]

15. D-galactose transport via diffusion (extracellular to periplasm) (GALtex)
   D-Galactose [extracellular space] ⇌ D-Galactose [periplasm]

16. Glutathione transport via diffusion (extracellular to periplasm) (GTHRDtex)
   Reduced glutathione [extracellular space] ⇌ Reduced glutathione [periplasm]

17. H2O transport via diffusion (extracellular to periplasm) (H2Otex)
   H2O [extracellular space] ⇌ H2O [periplasm]
   Genes: none (spontaneous)

18. Mercury (Hg+2) transport via diffusion (extracellular to periplasm) (HG2tex)
   Hg2+ [extracellular space] ⇌ Hg2+ [periplasm]

19. L-histidine transport via diffusion (extracellular to periplasm) (HIStex)
   L-Histidine [extracellular space] ⇌ L-Histidine [periplasm]

20. L-idonate transport via diffusion (extracellular to periplasm) (IDONtex)
   L-Idonate [extracellular space] ⇌ L-Idonate [periplasm]

21. L-lactate transport via diffusion (extracellular to periplasm) (L_LACtex)
   L-Lactate [extracellular space] ⇌ L-Lactate [periplasm]

22. L-lysine transport via diffusion (extracellular to periplasm) (LYStex)
   L-Lysine [extracellular space] ⇌ L-Lysine [periplasm]

23. Magnesium (Mg+2) transport via diffusion (extracellular to periplasm) (MG2tex)
   Magnesium [extracellular space] ⇌ Magnesium [periplasm]

24. Ammonia transport via diffusion (extracellular to periplasm) (NH4tex)
   Ammonium [extracellular space] ⇌ Ammonium [periplasm]
   Genes: none (spontaneous)

25. Nitrite transport via diffusion (extracellular to periplasm) (NO2tex)
   Nitrite [extracellular space] ⇌ Nitrite [periplasm]

26. Nitrate transport via diffusion (extracellular to periplasm) (NO3tex)
   Nitrate [extracellular space] ⇌ Nitrate [periplasm]

27. Octanoate transport via diffusion (extracellular to periplasm) (OCTAtex)
   Octanoate (n-C8:0) [extracellular space] ⇌ Octanoate (n-C8:0) [periplasm]

28. Ribose transport via diffusion (extracellular to periplasm) (RIBtex)
   D-Ribose [extracellular space] ⇌ D-Ribose [periplasm]

29. Salicin transport transport via diffusion extracellular to periplasm (SALCNtex)
   Salicin [extracellular space] ⇌ Salicin [periplasm]
   Genes: WP_077352433.1

30. Sucrose transport transport via diffusion (extracellular to periplasm) (SUCRtex)
   Sucrose [extracellular space] ⇌ Sucrose [periplasm]

31. UMP transport via diffusion (extracellular to periplasm) (UMPtex)
   UMP [extracellular space] ⇌ UMP [periplasm]

32. Uracil transport via diffusion (extracellular to periplasm) (URAtex)
   Uracil [extracellular space] ⇌ Uracil [periplasm]